# Glyoxylate and dicarboxylate metabolism - Shewanella piezotolerans
KEGG pathway swp00630
Organism: Shewanella piezotolerans (Prokaryotes > Bacteria > other Gammaproteobacteria > Shewanella)
Projected from a reference pathway through KEGG orthologs, so not all of it need apply to this organism.
Class: Metabolism > Carbohydrate metabolism

Glyoxylate cycle (module M00012, complete in this genome)
(1) Acetyl-CoA + Oxaloacetate <=> Citrate. Citrate + CoA <=> Acetyl-CoA + H2O + Oxaloacetate (R00351, EC 2.3.3.1, 2.3.3.5). Catalysed by citrate synthase: swp_2957, swp_2959; 2-methylcitrate synthase: swp_2429.
(2) Citrate <=> cis-Aconitate. Citrate <=> cis-Aconitate + H2O (R01325, EC 4.2.1.3). Catalysed by aconitate hydratase 2 / 2-methylisocitrate dehydratase: swp_4740.
(3) cis-Aconitate <=> Isocitrate. Isocitrate <=> cis-Aconitate + H2O (R01900, EC 4.2.1.3). Catalysed by aconitate hydratase 2 / 2-methylisocitrate dehydratase: swp_4740.
(4) Isocitrate => Glyoxylate. Isocitrate <=> Succinate + Glyoxylate (R00479, EC 4.1.3.1). Catalysed by isocitrate/methylisocitrate lyase: swp_2629.
(5) Acetyl-CoA + Glyoxylate <=> (S)-Malate. (S)-Malate + CoA <=> Acetyl-CoA + H2O + Glyoxylate (R00472, EC 2.3.3.9). Catalysed by malate synthase: swp_1433, swp_2624.
(6) (S)-Malate <=> Oxaloacetate. (S)-Malate + NAD+ <=> Oxaloacetate + NADH + H+ (R00342, EC 1.1.1.37). Catalysed by malate dehydrogenase: swp_4100.

Photorespiration (module M00532, partly present)
(1) D-Ribulose 1,5-bisphosphate => 2-Phosphoglycolate + 3-Phospho-D-glycerate. Reaction R03140. No gene is listed for this step.
(2) 2-Phosphoglycolate => Glycolate. 2-Phosphoglycolate + H2O <=> Glycolate + Orthophosphate (R01334, EC 3.1.3.18). Catalysed by phosphoglycolate phosphatase: swp_2073, swp_3054.
(3) Glycolate + Oxygen <=> Glyoxylate + Hydrogen peroxide. Reaction R00475. No gene is listed for this step.
(4) Hydrogen peroxide => Oxygen. 2 Hydrogen peroxide <=> Oxygen + 2 H2O (R00009, EC 1.11.1.6). Catalysed by catalase: swp_4429.
(5) From the product of step 3: Glyoxylate + L-Glutamate => 2-Oxoglutarate + Glycine. Glycine + 2-Oxoglutarate <=> Glyoxylate + L-Glutamate (R00372, EC 2.6.1.44). Catalysed by alanine-glyoxylate transaminase / serine-glyoxylate transaminase / serine-pyruvate transaminase: swp_0364.
Alternative to step 5: Glyoxylate => Glycine. L-Alanine + Glyoxylate <=> Pyruvate + Glycine (R00369, EC 2.6.1.44). Catalysed by alanine-glyoxylate transaminase / serine-glyoxylate transaminase / serine-pyruvate transaminase: swp_0364.
(6) Glycine => L-Serine. 5,10-Methylenetetrahydrofolate + Glycine + H2O <=> Tetrahydrofolate + L-Serine (R00945, EC 2.1.2.1). Catalysed by glycine hydroxymethyltransferase: swp_1337.
(7) L-Serine + Glyoxylate <=> Hydroxypyruvate + Glycine (R00588, EC 2.6.1.45). Catalysed by alanine-glyoxylate transaminase / serine-glyoxylate transaminase / serine-pyruvate transaminase: swp_0364.
(8) Hydroxypyruvate => D-Glycerate. D-Glycerate + NAD+ <=> Hydroxypyruvate + NADH + H+ (R01388, EC 1.1.1.29). Catalysed by glycerate dehydrogenase: swp_4079.
(9) D-Glycerate => 3-Phospho-D-glycerate. Reaction R01514. No gene is listed for this step.
(10) From the product of step 7: Glycine => Ammonia. Glycine + Tetrahydrofolate + NAD+ <=> 5,10-Methylenetetrahydrofolate + Ammonia + CO2 + NADH + H+ (R01221, EC 1.4.1.27). Catalysed by glycine cleavage system P protein (glycine dehydrogenase): swp_0915; dihydrolipoyl dehydrogenase: swp_4749; glycine cleavage system T protein (aminomethyltransferase): swp_0913; glycine cleavage system H protein: swp_0914.

Further reactions
Acetyl-CoA => Acetoacetyl-CoA. 2 Acetyl-CoA <=> CoA + Acetoacetyl-CoA (R00238, EC 2.3.1.9). Catalysed by acetyl-CoA C-acetyltransferase: swp_3387.
Formate <=> CO2. Formate + NAD+ <=> H+ + CO2 + NADH (R00519, EC 1.17.1.9). Catalysed by formate dehydrogenase major subunit: swp_4312, swp_5025, swp_5029; formate dehydrogenase iron-sulfur subunit: swp_5024, swp_5028; formate dehydrogenase subunit gamma: swp_2139, swp_5023, swp_5027.
Glycolate <=> Glyoxylate. Glycolate + NAD+ <=> Glyoxylate + NADH + H+ (R00717, EC 1.1.1.29). Catalysed by glycerate dehydrogenase: swp_4079.
L-Glutamate => L-Glutamine. ATP + L-Glutamate + Ammonia <=> ADP + Orthophosphate + L-Glutamine (R00253, EC 6.3.1.2). Catalysed by glutamine synthetase: swp_0268, swp_0424, swp_4159.
D-Glycerate => 2-Phospho-D-glycerate. D-Glycerate + ATP <=> 2-Phospho-D-glycerate + ADP (R08572, EC 2.7.1.165). Catalysed by glycerate 2-kinase: swp_3292.
Acetate => Acetyl-CoA. ATP + Acetate + CoA <=> AMP + Diphosphate + Acetyl-CoA (R00235, EC 6.2.1.1). Catalysed by acetyl-CoA synthetase: swp_1842.
4-Hydroxy-2-oxoglutarate <=> Pyruvate + Glyoxylate (R00470, EC 4.1.3.42). Catalysed by 2-dehydro-3-deoxyphosphogluconate aldolase / (4S)-4-hydroxy-2-oxoglutarate aldolase: swp_2393.
N-Formylderivatives => Formate. 10-Formyltetrahydrofolate + H2O <=> Formate + Tetrahydrofolate (R00944, EC 3.5.1.10). Catalysed by formyltetrahydrofolate deformylase: swp_3528.

Other genes on the map
swp_3038: 6-phosphogluconate dehydrogenase, NAD-binding

Modules complete in this genome
Glyoxylate cycle (M00012)
Glycine cleavage system (M00621)
